A KEGG organism pathway
Organism: Antarcticibacterium arcticum (Prokaryotes > Bacteria > Bacteroidota > Antarcticibacterium)
The steps and any description are KEGG's general ones. This genome's genes are matched to them by orthology.

## Genes
* FK178_10200: TolC family protein [K12340]
* FK178_02210: TolC family protein [K12340]
* FK178_14855: protein translocase subunit SecDF [K12257]
* secE (FK178_07955): preprotein translocase subunit SecE [K03073]
* secG (FK178_10025): preprotein translocase subunit SecG [K03075]
* secY (FK178_14640): preprotein translocase subunit SecY [K03076]
* yajC (FK178_08255): preprotein translocase subunit YajC [K03210]
* yidC (FK178_07030): membrane protein insertase YidC [K03217]
* secA (FK178_08695): preprotein translocase subunit SecA [K03070; EC 7.4.2.8]
* ftsY (FK178_07715): signal recognition particle-docking protein FtsY [K03110]
* FK178_14755: signal recognition particle protein [K03106; EC 3.6.5.4]
* tatA (FK178_12435): twin-arginine translocase TatA/TatE family subunit [K03116]
* FK178_00305: twin-arginine translocase TatA/TatE family subunit [K03116]
* tatC (FK178_08340): twin-arginine translocase subunit TatC [K03118]

This pathway is Bacterial secretion system - Antarcticibacterium arcticum.
KEGG pathway anp03070
Class: Environmental Information Processing > Membrane transport
